Pectin degradation in Chryseobacterium aquaticum

Class: Glycan metabolism. Proteins placed by automatic annotation (unreviewed entries).

Sub-pathway: 2-dehydro-3-deoxy-D-gluconate from pectin
Step 1 of 5: pectinesterase (EC 3.1.1.11). Genes: AR438_13290 (A0A0Q3P4U4), AR438_13320 (A0A0Q3SIA1)
  [(1->4)-alpha-D-galacturonosyl methyl ester](n) + n H2O = [(1->4)-alpha-D-galacturonosyl](n) + n methanol + n H(+) [RHEA:22380]
Step 4 of 5: 5-dehydro-4-deoxy-D-glucuronate isomerase (EC 5.3.1.17). Genes: kduI (AR438_13275, A0A0Q3K504)
  5-dehydro-4-deoxy-D-glucuronate = 3-deoxy-D-glycero-2,5-hexodiulosonate [RHEA:23896]
